One subsystem of EMBL GEMs Gemmobacter megaterium DSM 26375, a genome-scale metabolic model of Gemmobacter megaterium DSM 26375: 15 reactions and 22 genes.
The model file names no subsystems; reactions are grouped by the subsystem or pathway that their identifiers have in BiGG, VMH, KEGG or MetaCyc, so a group may be only a fragment of its pathway.

1. Cytochrome oxidase bd (ubiquinol-8: 2 protons) (periplasm)
   2 H+ [cytosol] + 0.5 O2 [cytosol] + Ubiquinol-8 [cytosol] → H2O [cytosol] + Ubiquinone-8 [cytosol] + 2 H+ [periplasm]
   Genes: WP_076533366.1 and WP_076533368.1

2. Glycerol-3-phosphate dehydrogenase (ubiquinone-8)
   Glycerol 3-phosphate + Ubiquinone-8 → Dihydroxyacetone phosphate + Ubiquinol-8  (cytosol)
   Genes: WP_076532384.1

3. Glucose dehydrogenase (ubiquinone-8 as acceptor) (periplasm)
   Ubiquinone-8 [cytosol] + D-Glucose [periplasm] + H2O [periplasm] → Ubiquinol-8 [cytosol] + D-Gluconate [periplasm] + H+ [periplasm]
   Genes: WP_076527952.1

4. L-Lactate dehydrogenase (ubiquinone), EC 1.1.2.3
   L-Lactate + Ubiquinone-8 → Pyruvate + Ubiquinol-8  (cytosol)
   Genes: WP_076527918.1 or WP_076530795.1

5. L-Lactate dehydrogenase (menaquinone), EC 1.1.2.3
   L-Lactate + Menaquinone 8 → Menaquinol 8 + Pyruvate  (cytosol)
   Genes: WP_076527918.1 or WP_076530795.1

6. NADH dehydrogenase (ubiquinone-8 )
   H+ + Nicotinamide adenine dinucleotide - reduced + Ubiquinone-8 → Nicotinamide adenine dinucleotide + Ubiquinol-8  (cytosol)
   Genes: WP_083701206.1

7. NADPH Quinone Reductase (Ubiquinone-8)
   H+ + Nicotinamide adenine dinucleotide phosphate - reduced + Ubiquinone-8 → Nicotinamide adenine dinucleotide phosphate + Ubiquinol-8  (cytosol)
   Genes: WP_076533149.1 or WP_083701104.1

8. NAD transhydrogenase, EC 1.6.1.3
   Nicotinamide adenine dinucleotide + Nicotinamide adenine dinucleotide phosphate - reduced → Nicotinamide adenine dinucleotide - reduced + Nicotinamide adenine dinucleotide phosphate  (cytosol)
   Genes: WP_076531794.1 and WP_076531796.1

9. QRr
   H+ + Nicotinamide adenine dinucleotide phosphate - reduced + Ubiquinone → Nicotinamide adenine dinucleotide phosphate + Ubiquinol  (cytosol)
   Genes: WP_076532999.1

10. NAD(P) transhydrogenase, EC 1.6.1.1
   Nicotinamide adenine dinucleotide - reduced [cytosol] + Nicotinamide adenine dinucleotide phosphate [cytosol] + 2 H+ [extracellular space] → 2 H+ [cytosol] + Nicotinamide adenine dinucleotide [cytosol] + Nicotinamide adenine dinucleotide phosphate - reduced [cytosol]
   Genes: WP_076531794.1 and WP_076531796.1

11. NAD(P) transhydrogenase (periplasm), EC 1.6.1.1
   Nicotinamide adenine dinucleotide - reduced [cytosol] + Nicotinamide adenine dinucleotide phosphate [cytosol] + 2 H+ [periplasm] → 2 H+ [cytosol] + Nicotinamide adenine dinucleotide [cytosol] + Nicotinamide adenine dinucleotide phosphate - reduced [cytosol]
   Genes: WP_076531794.1 and WP_076531796.1

12. Trimethylamine N-oxide reductase (demethylmenaquinol 8)
   2-Demethylmenaquinol 8 [cytosol] + H+ [extracellular space] + Trimethylamine N-oxide [extracellular space] → 2-Demethylmenaquinone 8 [cytosol] + H2O [extracellular space] + Trimethylamine [extracellular space]

13. Thioredoxin reductase (NADPH), EC 1.8.1.9
   H+ + Nicotinamide adenine dinucleotide phosphate - reduced + Oxidized thioredoxin → Nicotinamide adenine dinucleotide phosphate + Reduced thioredoxin  (cytosol)
   Genes: WP_076529727.1 or WP_076529841.1 or WP_076529863.1 or WP_076531935.1 or WP_083701219.1 or WP_083701280.1 or (WP_076529727.1 and WP_076529841.1) or (WP_076529841.1 and WP_076529863.1)

14. CYO1a
   2 H+ [cytosol] + 2 Ferricytochrome c [cytosol] + Ubiquinol [cytosol] → 2 H+ [extracellular space] + 2 Ferrocytochrome c C42H53FeN8O6S2 [cytosol] + Ubiquinone [cytosol]

15. CYO1b
   0.5 O2 + 2 Ferrocytochrome c C42H53FeN8O6S2 → H2O + 2 Ferricytochrome c  (cytosol)
   Genes: WP_076531413.1 and WP_076531415.1 and WP_076531419.1 and WP_076534310.1

Genes: WP_076531413.1, WP_076531415.1, WP_076531419.1, WP_076534310.1, WP_076533366.1, WP_076533368.1, WP_076532384.1, WP_076527952.1, WP_076527918.1, WP_076530795.1, WP_083701206.1, WP_076533149.1, WP_083701104.1, WP_076531794.1, WP_076531796.1, WP_076532999.1, WP_076529727.1, WP_076529841.1, WP_076529863.1, WP_076531935.1, WP_083701219.1, WP_083701280.1

Subsystem: Oxidative Phosphorylation